Organism: Streptomyces yokosukanensis. Proteins placed by automatic annotation (unreviewed entries).

Member: tRNA (guanine(46)-N(7))-methyltransferase (EC 2.1.1.33). Genes: trmB (AQI95_00055, A0A101PEX5)
  guanosine(46) in tRNA + S-adenosyl-L-methionine = N(7)-methylguanosine(46) in tRNA + S-adenosyl-L-homocysteine [RHEA:42708]

Pathway: N(7)-methylguanine-tRNA biosynthesis (trna modification) in Streptomyces yokosukanensis.
